Pathway: Protein processing in endoplasmic reticulum - Caldimonas brevitalea
KEGG pathway pbh04141
Organism: Caldimonas brevitalea (Prokaryotes > Bacteria > Betaproteobacteria > Caldimonas)
The steps and any description are KEGG's general ones. This genome's genes are matched to them by orthology.
Class: Genetic Information Processing > Folding, sorting and degradation

[Genes]
htpG (AAW51_4825): heat shock protein 90 [K04079]
AAW51_1729: HSP20 family protein [K13993]
AAW51_4095: hypothetical protein [K13993]
AAW51_5513: heat-shock protein [K13993]
AAW51_5514: heat shock Hsp20 [K13993]
